Target: Ccr10
Organism: Mus musculus (translated from human by orthology)
Evidence: text mining, prediction, high-throughput screens or automatic expansion of pathway diagrams; not curated as such by hand
Identifier: Q9JL21
Protein name: C-C chemokine receptor type 10

Text-mined or predicted regulation:
1. Vdr (Vitamin D3 receptor) induces transcription of Ccr10 [GEREDB; PMID 18292499]
2. Transcription factors without a cited paper, each regulates transcription of Ccr10: Batf, Ebf1, Ep300, Nfkb1, Sp1, Spi1, Tbp, Znf143 [ENCODE-distal]; Cebpa, E2f4, Egr1, Ets1, Stat1 [PAZAR, DoRothEA confidence D]; Ctcf [ENCODE-proximal, PAZAR, DoRothEA confidence D]